# ORUFI11G25190 targets

Organism: Oryza rufipogon
Source: PlantRegMap
Method: promoter scan with the factor's binding motif, no further support

Genes with the motif in their promoter (237):
ORUFI05G13920, ORUFI06G14980, ORUFI04G26530, ORUFI02G06570, ORUFI10G00100, ORUFI06G00290, ORUFI10G08060, ORUFI03G35250, ORUFI06G05020, ORUFI03G31290, ORUFI05G27290, ORUFI02G09060, ORUFI09G18550, ORUFI08G22740, ORUFI07G12300, ORUFI03G14290, EPlORUG00000003004, ORUFI02G18040, ORUFI04G02430, ORUFI11G06860, ORUFI05G14120, ORUFI05G26810, ORUFI11G25700, ORUFI07G12430, ORUFI04G05350,
ORUFI12G20350, ORUFI12G18160, ORUFI02G10880, ORUFI04G03010, ORUFI07G11340, ORUFI04G22070, ORUFI03G29390, ORUFI10G07010, ORUFI06G09340, EPlORUG00000002907, ORUFI08G14120, ORUFI01G07890, ORUFI08G15060, ORUFI01G17720, ORUFI03G07670, ORUFI04G08720, EPlORUG00000003062, ORUFI08G15110, ORUFI06G03050, ORUFI01G46010, ORUFI10G05640, ORUFI06G09990, ORUFI08G18060, ORUFI02G26560, ORUFI07G09900,
ORUFI01G23840, EPlORUG00000001561, ORUFI11G14030, ORUFI01G31440, ORUFI06G06180, ORUFI04G16110, ORUFI06G08560, ORUFI12G09680, ORUFI03G22740, ORUFI05G11980, ORUFI04G32150, ORUFI04G25300, ORUFI04G23290, ORUFI12G17430, EPlORUG00000000289, ORUFI10G19690, ORUFI12G02950, ORUFI01G41900, ORUFI04G28750, ORUFI12G01310, ORUFI03G15470, ORUFI08G25160, ORUFI06G03250, ORUFI11G09280, ORUFI02G20510,
ORUFI05G10330, ORUFI09G08480, ORUFI03G39590, ORUFI07G22690, ORUFI08G08570, ORUFI07G21110, ORUFI11G08940, ORUFI01G14760, ORUFI01G25130, ORUFI07G20290, EPlORUG00000001132, ORUFI02G31470, EPlORUG00000001847, ORUFI02G18770, ORUFI11G12560, ORUFI12G01320, ORUFI11G18190, ORUFI04G15490, ORUFI03G42530, ORUFI12G19620, ORUFI12G16780, ORUFI03G15310, ORUFI10G06580, EPlORUG00000000029, ORUFI03G08300,
ORUFI07G24410, ORUFI03G12780, ORUFI04G10370, ORUFI08G12550, ORUFI04G10930, ORUFI11G09260, ORUFI08G03360, ORUFI03G20180, ORUFI11G14480, ORUFI03G16480, ORUFI11G17790, ORUFI08G13850, ORUFI02G29580, ORUFI12G22100, ORUFI04G06930, ORUFI10G07110, ORUFI08G10720, ORUFI02G24290, ORUFI09G17350, ORUFI05G03360, ORUFI09G20400, ORUFI11G13930, ORUFI01G20100, EPlORUG00000001296, ORUFI04G06820,
ORUFI12G22450, ORUFI03G41770, ORUFI12G20310, EPlORUG00000002379, EPlORUG00000000796, ORUFI05G09730, ORUFI10G18840, ORUFI09G11190, ORUFI05G05520, ORUFI03G43340, ORUFI08G21070, ORUFI07G19210, ORUFI10G14370, ORUFI08G25750, ORUFI06G02720, ORUFI03G04660, ORUFI01G21320, ORUFI07G04440, ORUFI11G00210, ORUFI05G12910, ORUFI06G25760, ORUFI07G25640, ORUFI04G28980, ORUFI01G22020, EPlORUG00000001724,
ORUFI12G15620, ORUFI05G10040, ORUFI10G19460, ORUFI07G01570, ORUFI09G12490, ORUFI07G22910, ORUFI01G32520, ORUFI03G41930, ORUFI12G13720, ORUFI12G22580, ORUFI08G23560, ORUFI09G17340, ORUFI02G38630, ORUFI04G05560, ORUFI12G20320, ORUFI01G03040, ORUFI02G00640, ORUFI10G06150, ORUFI02G08390, EPlORUG00000000756, ORUFI02G19260, ORUFI04G28650, ORUFI06G23300, ORUFI11G22150, ORUFI08G10150,
ORUFI07G03990, ORUFI03G03150, ORUFI03G25060, ORUFI07G17720, ORUFI01G12980, ORUFI02G18010, ORUFI02G10620, EPlORUG00000000760, ORUFI06G26510, ORUFI08G18070, ORUFI10G18610, ORUFI12G14540, ORUFI06G14770, ORUFI01G02500, ORUFI06G14540, EPlORUG00000002802, EPlORUG00000000768, ORUFI07G09060, ORUFI05G06370, ORUFI03G00390, ORUFI09G01410, ORUFI03G23150, ORUFI02G14890, ORUFI06G17800, ORUFI02G27640,
ORUFI03G25510, ORUFI06G16330, ORUFI11G19640, ORUFI05G24590, ORUFI08G19670, ORUFI12G04950, EPlORUG00000000771, ORUFI03G34200, ORUFI09G13340, ORUFI04G11370, ORUFI09G00390, ORUFI02G37670, ORUFI10G18930, ORUFI04G05280, ORUFI01G34580, ORUFI11G02390, ORUFI01G09580, ORUFI07G17810, ORUFI08G24750, ORUFI01G45300, ORUFI05G30220, ORUFI02G09010, ORUFI03G38720, ORUFI11G03490, ORUFI04G08660,
EPlORUG00000000814, ORUFI03G37170, ORUFI07G12310, ORUFI04G22150, ORUFI01G16050, ORUFI06G16230, ORUFI08G11410, ORUFI01G06410, ORUFI06G21290, ORUFI11G16680, ORUFI04G09430, ORUFI01G27740
